Organism: Polynucleobacter meluiroseus. Proteins placed by automatic annotation (unreviewed entries).

Sub-pathway: CO(2) and formate from oxalate
Step 1 of 2: formyl-CoA transferase (EC 2.8.3.16). Genes: frc (SAMN06295945_1630, A0A240E225), frc (SAMN06295945_1628, A0A240E311)
  formyl-CoA + oxalate = oxalyl-CoA + formate [RHEA:16545]

Pathway: oxalate degradation (metabolic intermediate degradation) in Polynucleobacter meluiroseus.
